Oxidative phosphorylation - Cycloclasticus sp. P1
KEGG pathway cyq00190
Organism: Cycloclasticus sp. P1 (Prokaryotes > Bacteria > other Gammaproteobacteria > Cycloclasticus)
Projected from a reference pathway through KEGG orthologs, so not all of it need apply to this organism.
Class: Metabolism > Energy metabolism

Reactions
* Succinate + Quinone => Fumarate + Hydroquinone. Quinone + Succinate <=> Hydroquinone + Fumarate (R02164, EC 1.3.5.1). Catalysed by succinate dehydrogenase flavoprotein subunit: sdhA (Q91_1064), Q91_0872; succinate dehydrogenase iron-sulfur subunit: sdhB (Q91_1065); succinate dehydrogenase cytochrome b subunit: Q91_1062; succinate dehydrogenase membrane anchor subunit: Q91_1063.

Other genes on the map
* petA (Q91_1631): Ubiquinol-cytochrome c reductase iron-sulfur subunit [K00411; EC 7.1.1.8]
* Q91_1630: Ubiquinol-Cytochrome-c reductase, cytochrome b [K00412]
* Q91_1629: Ubiquinol cytochrome C oxidoreductase cytochrome C1 subunit [K00413]
* Q91_1813: cytochrome c oxidase assembly factor [K02257; EC 2.5.1.141]
* Q91_1818: cytochrome c oxidase subunit III transmembrane protein [K02276; EC 7.1.1.9]
* Q91_1819: Cytochrome c oxidase, subunit I [K02274; EC 7.1.1.9]
* Q91_1820: Cytochrome c oxidase subunit 2 [K02275; EC 7.1.1.9]
* Q91_1814: heme o oxygenase transmembrane protein [K02259; EC 1.17.99.9]
* Q91_0753: cytochrome C oxidase transmembrane protein [K00404; EC 7.1.1.9]
* Q91_0752: Cytochrome c oxidase, cbb3-type, subunit II [K00405]
* Q91_0751: Cbb3-type cytochrome oxidase component [K00407]
* Q91_0750: cytochrome c oxidase transmembrane protein [K00406]
* cydA1 (Q91_0351): Bacterial cytochrome ubiquinol oxidase subunit 1 transmembrane protein [K00425; EC 7.1.1.7]
* cydB (Q91_0352): quinol oxidase subunit ii transmembrane protein [K00426; EC 7.1.1.7]
* atpA-1 (Q91_2206): ATP synthase subunit alpha [K02111; EC 7.1.2.2, 7.2.2.1]
* atpD-1 (Q91_2204): H(+)-transporting two-sector ATPase, F(1) beta subunit [K02112; EC 7.1.2.2, 7.2.2.1]
* Q91_2205: ATP synthase gamma chain [K02115]
* Q91_2207: H(+)-transporting two-sector ATPase, F(1) delta subunit [K02113]
* Q91_2203: H+-transporting two-sector ATPase, delta/epsilon subunit [K02114]
* Q91_2210: ATP synthase subunit a [K02108]
* atpF (Q91_2208): ATP synthase subunit b 1 [K02109]
* Q91_2209: F-type H+-transporting ATPase c chain [K02110]
* Q91_1886: Inorganic pyrophosphatase [K01507; EC 3.6.1.1]
* Q91_1601: Polyphosphate kinase [K00937; EC 2.7.4.1]

Modules complete in this genome
* Cytochrome c oxidase, cbb3-type (M00156)
* Succinate dehydrogenase, prokaryotes (M00149)
* Cytochrome bc1 complex respiratory unit (M00151)
* Cytochrome c oxidase, prokaryotes (M00155)
* F-type ATPase, prokaryotes and chloroplasts (M00157)
